Organism: Agromyces luteolus. Proteins placed by automatic annotation (unreviewed entries).

Sub-pathway: glycine from L-serine
Step 1 of 1: glycine hydroxymethyltransferase (EC 2.1.2.1). Genes: glyA (GLX25_08365, A0A7C9LDL6)
  (6R)-5,10-methylene-5,6,7,8-tetrahydrofolate + glycine + H2O = (6S)-5,6,7,8-tetrahydrofolate + L-serine [RHEA:15481]

Pathway: glycine biosynthesis (amino-acid biosynthesis) in Agromyces luteolus.
